One subsystem of Cyberlindnera_fabianii (ruokokoski/metabolic-NN), a genome-scale metabolic model of Petasospora fabianii: 11 reactions and 5 genes.
The model file names no subsystems; reactions are grouped by the subsystem or pathway that their identifiers have in BiGG, VMH, KEGG or MetaCyc, so a group may be only a fragment of its pathway.

- 2-Methylbutanal + H+ + NADH(2-) -> 2-methylbutan-1-ol + NAD(1-) in the cytosol. primary alcohol:NAD+ oxidoreductase (1.1.1.1), encoded by A0A061AXE6 or A0A061B3H5 or A0A061AYA9 or A0A061ANM6. KEGG R00623.
- 2-Methylbutanal + H+ + NADH(2-) -> 2-methylbutan-1-ol + NAD(1-) in the mitochondrion. primary alcohol:NAD+ oxidoreductase (1.1.1.1), no gene assigned. KEGG R00623.
- 2-Methylbutanal + H+ + NADPH(4-) -> 2-methylbutan-1-ol + NADP(3-) in the cytosol. primary alcohol:NAD+ oxidoreductase (1.1.1.1), encoded by A0A061AXE6 or A0A061B3H5 or A0A061AYA9 or A0A061ANM6. KEGG R00623.
- 2-Methylbutanal + H+ + NADPH(4-) -> 2-methylbutan-1-ol + NADP(3-) in the mitochondrion. primary alcohol:NAD+ oxidoreductase (1.1.1.1), no gene assigned. KEGG R00623.
- decanoyl-CoA + FAD(3-) + H+ -> (2E)-decenoyl-CoA + FADH2(2-) in the cytosol. decanoyl-CoA:electron-transfer flavoprotein 2.3-oxidoreductase (1.3.8.7|1.3.8.8), no gene assigned. KEGG R04754.
- dodecanoyl-CoA + FAD(3-) -> (2E)-dodecenoyl-CoA + FADH2(2-) + H+ in the cytosol. lauroyl-CoA:electron-transfer flavoprotein 2.3-oxidoreductase (1.3.8.7|1.3.8.8), no gene assigned. KEGG R03857.
- 2 acetyl-CoA(4-) <-> acetoacetyl-CoA(4-) + coenzyme A(4-) in the cytosol. acetyl-CoA:acetyl-CoA C-acetyltransferase (2.3.1.9), encoded by A0A061B898. KEGG R00238.
- 2 acetyl-CoA(4-) <-> acetoacetyl-CoA(4-) + coenzyme A(4-) in the mitochondrion. acetyl-CoA:acetyl-CoA C-acetyltransferase (2.3.1.9), no gene assigned. KEGG R00238.
- 2 acetyl-CoA(4-) <-> acetoacetyl-CoA(4-) + coenzyme A(4-) in the peroxisome. acetyl-CoA:acetyl-CoA C-acetyltransferase (2.3.1.9), no gene assigned. KEGG R00238.
- 2-methylpropanal + H+ + NADH(2-) -> isobutanol + NAD(1-) in the cytosol. primary alcohol:NAD+ oxidoreductase (1.1.1.1), encoded by A0A061AXE6 or A0A061B3H5 or A0A061AYA9 or A0A061ANM6. KEGG R00623.
- 2-methylpropanal + H+ + NADH(2-) -> isobutanol + NAD(1-) in the mitochondrion. primary alcohol:NAD+ oxidoreductase (1.1.1.1), no gene assigned. KEGG R00623.

Genes: A0A061AXE6, A0A061B3H5, A0A061AYA9, A0A061ANM6, A0A061B898

Subsystem: Fatty Acid Degradation